Protein lipoylation via endogenous pathway in Hankyongella ginsenosidimutans

Class: Protein modification. Proteins placed by automatic annotation (unreviewed entries).

Sub-pathway: protein N(6)-(lipoyl)lysine from octanoyl-[acyl-carrier-protein]
Step 2 of 2: lipoyl synthase (EC 2.8.1.8). Genes: lipA (E6W36_12660, A0A4D7CA41)
  [[Fe-S] cluster scaffold protein carrying a second [4Fe-4S](2+) cluster] + N(6)-octanoyl-L-lysyl-[protein] + 2 oxidized [2Fe-2S]-[ferredoxin] + 2 S-adenosyl-L-methionine + 4 H(+) = [[Fe-S] cluster scaffold protein] + N(6)-[(R)-dihydrolipoyl]-L-lysyl-[protein] + 4 Fe(3+) + 2 hydrogen sulfide + 2 5'-deoxyadenosine + 2 L-methionine + 2 reduced [2Fe-2S]-[ferredoxin] [RHEA:16585]
